Pathway: Pyrimidine metabolism - Anarhichas minor (spotted wolffish)
KEGG pathway amir00240
Organism: Anarhichas minor (spotted wolffish) (Eukaryotes > Animals > Fishes > other Teleostei)
Genes are placed on KEGG's reference pathway by orthology. The organism may not use every step.
Only part of this genome's gene assignments is listed here.
Class: Metabolism > Nucleotide metabolism

Pyrimidine ribonucleotide biosynthesis, UMP => UDP/UTP,CDP/CTP (module M00052, complete in this genome)
1) UMP <=> UDP. ATP + UMP <=> ADP + UDP (R00158, EC 2.7.4.14). Catalysed by UMP-CMP kinase: cmpk1 (142955921).
2) UDP <=> UTP. ATP + UDP <=> ADP + UTP (R00156, EC 2.7.4.6). Catalysed by nucleoside-diphosphate kinase: 142937884, nme2a (142951500).
3) UTP => CTP. ATP + UTP + Ammonia <=> ADP + Orthophosphate + CTP (R00571, EC 6.3.4.2). Catalysed by CTP synthase: 142965674, ctps1a (142972023). Alternatively: ATP + UTP + L-Glutamine + H2O <=> ADP + Orthophosphate + CTP + L-Glutamate (R00573, EC 6.3.4.2). Catalysed by CTP synthase: 142965674, ctps1a.
4) CTP <=> CDP. ATP + CDP <=> ADP + CTP (R00570, EC 2.7.4.6). Catalysed by nucleoside-diphosphate kinase: 142937884, nme2a.

Pyrimidine degradation, uracil => beta-alanine, thymine => 3-aminoisobutanoate (module M00046, partly present)
1) Uracil <=> 5,6-Dihydrouracil. 5,6-Dihydrouracil + NADP+ <=> Uracil + NADPH + H+ (R00978, EC 1.3.1.2). Catalysed by dihydropyrimidine dehydrogenase (NADP+): dpydb (142935339).
2) 5,6-Dihydrouracil <=> 3-Ureidopropionate. Reaction R02269.
3) 3-Ureidopropionate => beta-Alanine. 3-Ureidopropionate + H2O <=> beta-Alanine + CO2 + Ammonia (R00905, EC 3.5.1.6). Catalysed by beta-ureidopropionase: upb1 (142964338).
4) New starting compound: Thymine <=> (R)-5,6-Dihydrothymine. (R)-5,6-Dihydrothymine + NADP+ <=> Thymine + NADPH + H+ (R01415, EC 1.3.1.2). Catalysed by dihydropyrimidine dehydrogenase (NADP+): dpydb.
5) (R)-5,6-Dihydrothymine <=> (R)-3-Ureidoisobutyrate. Reaction R03055.
6) (R)-3-Ureidoisobutyrate => (R)-3-Amino-2-methylpropanoate. (R)-3-Ureidoisobutyrate + H2O <=> (R)-3-Amino-2-methylpropanoate + CO2 + Ammonia (R04666, EC 3.5.1.6). Catalysed by beta-ureidopropionase: upb1.

Deoxyribonucleotide biosynthesis, ADP/GDP/CDP/UDP => dATP/dGTP/dCTP/dUTP (module M00053, partly present)
1) ADP => dADP. dADP + Thioredoxin disulfide + H2O <=> Thioredoxin + ADP (R02017, EC 1.17.4.1). Catalysed by ribonucleoside-diphosphate reductase subunit M2: rrm2b (142965080), 142971555, rrm2 (142971608).
2) dADP => dATP. ATP + dADP <=> ADP + dATP (R01137, EC 2.7.4.6). Catalysed by nucleoside-diphosphate kinase: 142937884, nme2a.
3) New starting compound: GDP => dGDP. dGDP + Thioredoxin disulfide + H2O <=> GDP + Thioredoxin (R02019, EC 1.17.4.1). Catalysed by ribonucleoside-diphosphate reductase subunit M2: rrm2b, 142971555, rrm2.
4) dGDP => dGTP. ATP + dGDP <=> ADP + dGTP (R01857, EC 2.7.4.6). Catalysed by nucleoside-diphosphate kinase: 142937884, nme2a.
5) New starting compound: CDP => dCDP. dCDP + Thioredoxin disulfide + H2O <=> Thioredoxin + CDP (R02024, EC 1.17.4.1). Catalysed by ribonucleoside-diphosphate reductase subunit M2: rrm2b, 142971555, rrm2.
6) dCDP <=> dCTP. ATP + dCDP <=> ADP + dCTP (R02326, EC 2.7.4.6). Catalysed by nucleoside-diphosphate kinase: 142937884, nme2a.
7) New starting compound: UDP => dUDP. dUDP + Thioredoxin disulfide + H2O <=> Thioredoxin + UDP (R02018, EC 1.17.4.1). Catalysed by ribonucleoside-diphosphate reductase subunit M2: rrm2b, 142971555, rrm2.
8) dUDP <=> dUTP. ATP + dUDP <=> ADP + dUTP (R02331, EC 2.7.4.6). Catalysed by nucleoside-diphosphate kinase: 142937884, nme2a.

Further reactions
* L-Glutamine => Carbamoyl phosphate. 2 ATP + L-Glutamine + HCO3- + H2O <=> 2 ADP + Orthophosphate + L-Glutamate + Carbamoyl phosphate (R00575, EC 6.3.5.5). Catalysed by carbamoyl-phosphate synthase / aspartate carbamoyltransferase / dihydroorotase: cad (142941926).
* Carbamoyl phosphate => N-Carbamoyl-L-aspartate. Carbamoyl phosphate + L-Aspartate <=> Orthophosphate + N-Carbamoyl-L-aspartate (R01397, EC 2.1.3.2). Catalysed by carbamoyl-phosphate synthase / aspartate carbamoyltransferase / dihydroorotase: cad.
* N-Carbamoyl-L-aspartate <=> (S)-Dihydroorotate. (S)-Dihydroorotate + H2O <=> N-Carbamoyl-L-aspartate (R01993, EC 3.5.2.3). Catalysed by carbamoyl-phosphate synthase / aspartate carbamoyltransferase / dihydroorotase: cad.
* dTMP => dTDP. ATP + dTMP <=> ADP + dTDP (R02094, EC 2.7.4.9). Catalysed by dTMP kinase: dtymk (142935170).
* dTDP <=> dTTP. ATP + dTDP <=> ADP + dTTP (R02093, EC 2.7.4.6). Catalysed by nucleoside-diphosphate kinase: 142937884, nme2a.
* UMP => Uridine. UMP + H2O <=> Uridine + Orthophosphate (R00963, EC 3.1.3.5). Catalysed by 5'-nucleotidase: 142942244, nt5c2a (142943983), nt5c2l1 (142947726), nt5c2b (142948493), 142968299, nt5c1aa (142971957).
* Uridine => UMP. ATP + Uridine <=> ADP + UMP (R00964, EC 2.7.1.48). Catalysed by uridine kinase: 142941679, uck1 (142944969), uck2b (142955909), uckl1b (142959634), uckl1a (142960719), uck2a (142967845).
* Uracil <=> Pseudouridine 5'-phosphate. Uracil + D-Ribose 5-phosphate <=> Pseudouridine 5'-phosphate + H2O (R01055, EC 4.2.1.70). Catalysed by pseudouridylate synthase / pseudouridine kinase: 142947913.
* Uridine => UMP. UTP + Uridine <=> UDP + UMP (R00967). Catalysed by uridine kinase: 142941679, uck1, uck2b, uckl1b, uckl1a, uck2a.
* Uridine => UMP. GTP + Uridine <=> GDP + UMP (R00968, EC 2.7.1.48). Catalysed by uridine kinase: 142941679, uck1, uck2b, uckl1b, uckl1a, uck2a.
* Uridine => UMP. ITP + Uridine <=> IDP + UMP (R00970). Catalysed by uridine kinase: 142941679, uck1, uck2b, uckl1b, uckl1a, uck2a.
* Uridine <=> Uracil. Uridine + Orthophosphate <=> Uracil + alpha-D-Ribose 1-phosphate (R01876, EC 2.4.2.3). Catalysed by uridine phosphorylase: upp2 (142968406), upp1 (142969143).
* Uridine => UMP. dGTP + Uridine <=> dGDP + UMP (R01880). Catalysed by uridine kinase: 142941679, uck1, uck2b, uckl1b, uckl1a, uck2a.
* Uridine => UMP. dTTP + Uridine <=> dTDP + UMP (R02097). Catalysed by uridine kinase: 142941679, uck1, uck2b, uckl1b, uckl1a, uck2a.
* Uridine => UMP. dCTP + Uridine <=> dCDP + UMP (R02327). Catalysed by uridine kinase: 142941679, uck1, uck2b, uckl1b, uckl1a, uck2a.
* Uridine => UMP. dUTP + Uridine <=> dUDP + UMP (R02332). Catalysed by uridine kinase: 142941679, uck1, uck2b, uckl1b, uckl1a, uck2a.
* UDP => UMP. UDP + H2O <=> UMP + Orthophosphate (R00155, EC 3.6.1.6). Catalysed by ectonucleoside triphosphate diphosphohydrolase 4: entpd4 (142964520).
* dUMP => dUDP. ATP + dUMP <=> ADP + dUDP (R02098, EC 2.7.4.9). Catalysed by dTMP kinase: dtymk.
* dUMP => Deoxyuridine. dUMP + H2O <=> Deoxyuridine + Orthophosphate (R02102, EC 3.1.3.5, 3.1.3.89). Catalysed by 5'-nucleotidase: 142942244, nt5c2a, nt5c2l1, nt5c2b, 142968299, nt5c1aa; 5'-deoxynucleotidase: hddc2 (142942326).
* Deoxyuridine => dUMP. ATP + Deoxyuridine <=> ADP + dUMP (R02099, EC 2.7.1.21). Catalysed by thymidine kinase: tk1 (142948478).
* Deoxyuridine <=> Uracil. Deoxyuridine + Orthophosphate <=> Uracil + 2-Deoxy-D-ribose 1-phosphate (R02484, EC 2.4.2.3, 2.4.2.4). Catalysed by uridine phosphorylase: upp2, upp1; thymidine phosphorylase: tymp (142971157).
* dTMP => Thymidine. dTMP + H2O <=> Thymidine + Orthophosphate (R01569, EC 3.1.3.5, 3.1.3.89). Catalysed by 5'-nucleotidase: 142942244, nt5c2a, nt5c2l1, nt5c2b, 142968299, nt5c1aa; 5'-deoxynucleotidase: hddc2.
* Thymidine => dTMP. ATP + Thymidine <=> ADP + dTMP (R01567, EC 2.7.1.21). Catalysed by thymidine kinase: tk1.
* Thymidine <=> Thymine + 2-Deoxy-D-ribose 1-phosphate. Thymidine + Orthophosphate <=> Thymine + 2-Deoxy-D-ribose 1-phosphate (R01570, EC 2.4.2.4). Catalysed by thymidine phosphorylase: tymp.
* Cytidine => CMP. ATP + Cytidine <=> ADP + CMP (R00513, EC 2.7.1.48). Catalysed by uridine kinase: 142941679, uck1, uck2b, uckl1b, uckl1a, uck2a.
* CMP => Cytidine. CMP + H2O <=> Cytidine + Orthophosphate (R00511, EC 3.1.3.5). Catalysed by 5'-nucleotidase: 142942244, nt5c2a, nt5c2l1, nt5c2b, 142968299, nt5c1aa.
* Cytidine => CMP. UTP + Cytidine <=> UDP + CMP (R00516). Catalysed by uridine kinase: 142941679, uck1, uck2b, uckl1b, uckl1a, uck2a.
* CMP <=> CDP. ATP + CMP <=> ADP + CDP (R00512, EC 2.7.4.14). Catalysed by UMP-CMP kinase: cmpk1.
* dCMP => Deoxycytidine. dCMP + H2O <=> Deoxycytidine + Orthophosphate (R01664, EC 3.1.3.5, 3.1.3.89). Catalysed by 5'-nucleotidase: 142942244, nt5c2a, nt5c2l1, nt5c2b, 142968299, nt5c1aa; 5'-deoxynucleotidase: hddc2.
* dCMP <=> dCDP. ATP + dCMP <=> ADP + dCDP (R01665, EC 2.7.4.14). Catalysed by UMP-CMP kinase: cmpk1.
* 2'-Deoxy-5-hydroxymethylcytidine-5'-diphosphate => 2'-Deoxy-5-hydroxymethylcytidine-5'-triphosphate. 2'-Deoxy-5-hydroxymethylcytidine-5'-diphosphate + ATP <=> 2'-Deoxy-5-hydroxymethylcytidine-5'-triphosphate + ADP (R00139, EC 2.7.4.6). Catalysed by nucleoside-diphosphate kinase: 142937884, nme2a.
* Deoxycytidine => Deoxyuridine. Deoxycytidine + H2O <=> Deoxyuridine + Ammonia (R02485, EC 3.5.4.5). Catalysed by cytidine deaminase: 142950963.
* Cytidine => CMP. GTP + Cytidine <=> GDP + CMP (R00517, EC 2.7.1.48). Catalysed by uridine kinase: 142941679, uck1, uck2b, uckl1b, uckl1a, uck2a.
* Cytidine => CMP. dATP + Cytidine <=> dADP + CMP (R01548). Catalysed by uridine kinase: 142941679, uck1, uck2b, uckl1b, uckl1a, uck2a.
* Cytidine => Uridine. Cytidine + H2O <=> Uridine + Ammonia (R01878, EC 3.5.4.5). Catalysed by cytidine deaminase: 142950963.
* Cytidine => CMP. dGTP + Cytidine <=> dGDP + CMP (R02091). Catalysed by uridine kinase: 142941679, uck1, uck2b, uckl1b, uckl1a, uck2a.
* Cytidine => CMP. dCTP + Cytidine <=> dCDP + CMP (R02371). Catalysed by uridine kinase: 142941679, uck1, uck2b, uckl1b, uckl1a, uck2a.
* Cytidine => CMP. dUTP + Cytidine <=> dUDP + CMP (R02372). Catalysed by uridine kinase: 142941679, uck1, uck2b, uckl1b, uckl1a, uck2a.
* P1,P4-Bis(5'-uridyl) tetraphosphate => UTP. P1,P4-Bis(5'-uridyl) tetraphosphate + H2O <=> UTP + UMP (R00969, EC 3.6.1.17). Catalysed by bis(5'-nucleosidyl)-tetraphosphatase: nudt2 (142954624).
* Pseudouridine => Pseudouridine 5'-phosphate. ATP + Pseudouridine <=> ADP + Pseudouridine 5'-phosphate (R03315, EC 2.7.1.83). Catalysed by pseudouridylate synthase / pseudouridine kinase: 142947913.

Modules complete in this genome
* Pyrimidine ribonucleotide biosynthesis, UMP => UDP/UTP,CDP/CTP (M00052)
